Reactions with no subsystem in Serratia marcescens subsp marcescens Db11
Subsystem of AGORA2 Serratia marcescens subsp marcescens Db11, a genome-scale metabolic model of Serratia marcescens subsp marcescens Db11, version 2.01. It holds 32 reactions and 11 genes.

- ADP [cytosol] + 4 H+ [periplasm] + phosphate [cytosol] → ATP [cytosol] + H2O [cytosol] + 3 H+ [cytosol]. ATP synthase (four protons for one ATP), periplasmatic, no gene assigned.
- 2 H+ [cytosol] + 0.5 O2 [cytosol] + Ubiquinol-8 [cytosol] → H2O [cytosol] + 2 H+ [periplasm] + Ubiquinone-8 [cytosol]. cytochrome oxidase bd (ubiquinol-8: 2 protons), periplasmatic, no gene assigned.
- Formate [cytosol] + 3 H+ [cytosol] + Ubiquinone-8 [cytosol] → CO2 [cytosol] + 2 H+ [periplasm] + Ubiquinol-8 [cytosol]. formate dehydrogenase (quinone-8: 2 protons), periplasmatic, no gene assigned.
- Reduced FMN + Isethionic acid + O2 → FMN + glycolaldehyde + H2O + H+ + Sulfite in the cytosol. FMNH2-dependent monooxygenase (EC 1.14.14.5), encoded by g.245248.CDS.2059 or g.245248.CDS.1033. MetaNetX MNXR82815.
- Reduced FMN + methanesulfonate + O2 → formaldehyde + FMN + H2O + H+ + Sulfite in the cytosol. FMNH2-dependent monooxygenase (methanesulfonate) (EC 1.14.14.34, 1.14.14.5, 1.14.14.), encoded by g.245248.CDS.2059 or g.245248.CDS.1033. MetaNetX MNXR82816.
- ethanesulfonate + Reduced FMN + O2 → Acetaldehyde + FMN + H2O + H+ + Sulfite in the cytosol. FMNH2-dependent monooxygenase (ethanesulfonate), encoded by g.245248.CDS.2059 or g.245248.CDS.1033. MetaNetX MNXR82817.
- butanesulfonate + Reduced FMN + O2 → Butanal + FMN + H2O + H+ + Sulfite in the cytosol. FMNH2-dependent monooxygenase (butanesulfonate) (EC 1.14.14.5), encoded by g.245248.CDS.2059 or g.245248.CDS.1033. MetaNetX MNXR82818.
- Reduced FMN + hexanesulfonate + O2 → FMN + H2O + H+ + hexanal + Sulfite in the cytosol. FMN-dependent monooxygenase (hexanesulfonate), encoded by g.245248.CDS.1033 or g.245248.CDS.2059. MetaNetX MNXR94327.
- Reduced FMN + O2 + sulfoacetate → FMN + glyoxylate + H2O + H+ + Sulfite in the cytosol. FMNH2-dependent monooxygenase (sulfoacetate), encoded by g.245248.CDS.1033 or g.245248.CDS.2059. MetaNetX MNXR82820.
- 2 Fe2+ + H+ + NAD+ ⇌ 2 Fe3+ + NADH in the cytosol. Fe2 NAD oxidoreductase, encoded by g.245248.CDS.161 or g.245248.CDS.1780. MetaNetX MNXR7459.
- 0.0030965 10-Formyltetrahydrofolate + 0.0030965 2-Demethylmenaquinone 8 + 0.0030965 5-Methyltetrahydrofolate + 0.0030965 acyl carrier protein + 0.025011 Peptidoglycan polymer (n subunits) + 0.0030965 Adenosylcobalamin + 0.42793 L-alanine + 0.0030965 S-Adenosyl-L-methionine + 0.2467 L-arginine + 0.20083 L-asparagine + 0.20083 L-aspartate + 40.1102 ATP + 0.0030965 calcium(2+) + 0.0030965 Chloride + 0.010648 cardiolipin (tetraoctadecanoyl, n-C18:0) + 0.010648 cardiolipin (14-methyl-hexadecanoyl, anteiso-C17) + 0.010648 cardiolipin (15-methyl-hexadecanoyl, iso-C17) + 0.0030965 CoA + 0.0030965 Co2+ + 0.025011 core oligosaccharide lipid A + 0.084104 CTP + 0.0030965 Cu2+ + 0.076146 L-cysteine + 0.012972 dATP + 0.019066 dCTP + 0.019066 dGTP + DNA replication + 0.02504 dTDP-L-rhamnose + 0.012972 dTTP + 0.0030965 FAD + 0.0030965 Fe2+ + 0.0030965 Fe3+ + 0.21909 L-glutamine + 0.21909 L-glutamate + 0.50987 Glycine + 0.0030965 Reduced glutathione + 0.13541 GTP + 35.5403 H2O + 0.079264 L-histidine + 0.2418 L-isoleucine + 0.0030965 potassium + 0.02504 KDO(2)-lipid IV(A) with laurate + 0.37539 L-leucine + 0.28544 L-lysine + 0.1278 L-methionine + 0.0030965 magnesium + 0.0030965 Mn2+ + 0.0030965 Menaquinone 8 + 0.0030965 NAD+ + 0.0030965 NADP+ + 0.010648 phosphatidylethanolamine (dioctadecanoyl, n-C18:0) + 0.010648 Phosphatidylethanolamine (14-methyl-hexadecanoyl, anteiso-C17) + 0.010648 Phosphatidylethanolamine (15-methyl-hexadecanoyl, iso-C17) + 0.010648 Phosphatidylglycerol (dioctadecanoyl, n-C18:0) + 0.010648 Phosphatidylglycerol (14-methyl-hexadecanoyl, anteiso-C17) + 0.010648 Phosphatidylglycerol (15-methyl-hexadecanoyl, iso-C17) + 0.15452 L-phenylalanine + 0.0030965 Protoheme + 0.18435 L-proline + Protein biosynthesis + 0.0030965 Putrescine + 0.0030965 Pyridoxal 5-phosphate + 0.0030965 Ubiquinone-8 + 0.0030965 Riboflavin + RNA transcription + 0.17946 L-serine + 0.0030965 Siroheme + 0.0030965 sulfate + 0.0030965 Spermidine + 0.0030965 5,6,7,8-Tetrahydrofolate + 0.0030965 Thiamine diphosphate + 0.21107 L-threonine + 0.047202 L-tryptophan + 0.12068 L-tyrosine + 0.025011 Undecaprenyl diphosphate + 0.090832 UTP + 0.35223 L-valine + 0.0030965 Zinc → 0.025011 Peptidoglycan polymer (n-1 subunits) + 40 ADP + 0.0030965 apoprotein + Produced biomass + 0.0030965 Cobinamide + 0.0030965 5,6-Dimethylbenzimidazole + 40 H+ + 39.9969 phosphate + 0.48459 Diphosphate in the cytosol. biomass428, no gene assigned.
- H+ + NADH + Riboflavin → NAD+ + Reduced riboflavin in the cytosol. flavin reductase (NAD) (EC 1.5.1.36, 1.5.1.41), encoded by g.245248.CDS.987. MetaNetX MNXR82867.
- Reduced ferredoxin + NADP+ → Oxidized ferredoxin + H+ + NADPH in the cytosol. frdo (EC 1.18.1.2), encoded by g.245248.CDS.4310.
- Hydrogen [cytosol] + 2 H+ [cytosol] + Ubiquinone-8 [cytosol] → 2 H+ [periplasm] + Ubiquinol-8 [cytosol]. hydrogenase (ubiquinone-8: 2 protons), periplasmatic, no gene assigned.
- H+ + NADH + Ubiquinone-8 → NAD+ + Ubiquinol-8 in the cytosol. NADH dehydrogenase (ubiquinone-8 ) (EC 1.6.5.3), encoded by g.245248.CDS.1179 or g.245248.CDS.2008. MetaNetX MNXR83430.
- 4.5 H+ [cytosol] + NADH [cytosol] + Ubiquinone-8 [cytosol] → 3.5 H+ [periplasm] + NAD+ [cytosol] + Ubiquinol-8 [cytosol]. NADH dehydrogenase (ubiquinone-8 & 3.5 protons), periplasmatic, no gene assigned.
- 2 H+ [cytosol] + Nitrate [cytosol] + Ubiquinol-8 [cytosol] → H2O [cytosol] + 2 H+ [periplasm] + Nitrite [cytosol] + Ubiquinone-8 [cytosol]. Nitrate reductase (Ubiquinol-8), periplasmatic, no gene assigned.
- 5 H+ + 3 NADH + Nitrite → 2 H2O + 3 NAD+ + Ammonium in the cytosol. nitrite Reductase (NADH) (EC 1.7.1.15), encoded by 615.1.peg.1794 and 615.1.peg.1795. MetaNetX MNXR83471.
- 5 H+ + 3 NADPH + Nitrite → 2 H2O + 3 NADP+ + Ammonium in the cytosol. Nitrite reductase (NADP) (EC 1.7.1.4), encoded by 615.1.peg.1794 and 615.1.peg.1795. MetaNetX MNXR83472.
- 4 H+ [cytosol] + Menaquinol 8 [cytosol] + 0.5 O2 [cytosol] → H2O [cytosol] + 4 H+ [periplasm] + Menaquinone 8 [cytosol]. Cytochrome oxidase, proton pump (Menaquinol), periplasmatic, no gene assigned.
- H+ + Menaquinone 8 + NADH → Menaquinol 8 + NAD+ in the cytosol. NADH dehydrogenase (menaquinone-8 & 0 protons) (EC 1.6.5.3), encoded by g.245248.CDS.2008 or g.245248.CDS.1179. MetaNetX MNXR83428.
- 2 H+ [cytosol] + Menaquinol 8 [cytosol] + 0.5 O2 [cytosol] → H2O [cytosol] + 2 H+ [periplasm] + Menaquinone 8 [cytosol]. cytochrome oxidase bd (menaquinol-8: 2 protons), periplasmatic, no gene assigned.
- Dimethyl sulfoxide + Menaquinol 8 → Dimethyl sulfide + H2O + Menaquinone 8 in the cytosol. Dimethyl sulfoxide reductase (Menaquinol 8) (EC 1.8.5.3), encoded by unknown genes and g.245248.CDS.3805. MetaNetX MNXR26703.
- 2 H+ [cytosol] + Menaquinol 8 [cytosol] + Nitrate [cytosol] → H2O [cytosol] + 2 H+ [periplasm] + Menaquinone 8 [cytosol] + Nitrite [cytosol]. Nitrate reductase (Menaquinol-8), periplasmatic, no gene assigned.
- H+ + Menaquinol 8 + Trimethylamine N-oxide → H2O + Menaquinone 8 + trimethylamine in the cytosol. Trimethylamine N-oxide reductase (menaquinol 8) (EC 1.6.6.9), encoded by g.245248.CDS.3805 and unknown genes. MetaNetX MNXR26708.
- H+ [periplasm] + Menaquinol 8 [cytosol] + Trimethylamine N-oxide [periplasm] → H2O [periplasm] + Menaquinone 8 [cytosol] + trimethylamine [periplasm]. Trimethylamine N-oxide reductase menaquinol 8 (extracellular) irreversible, periplasmatic, no gene assigned.
- 2-Demethylmenaquinol 8 [cytosol] + H+ [periplasm] + Trimethylamine N-oxide [periplasm] ⇌ 2-Demethylmenaquinone 8 [cytosol] + H2O [periplasm] + trimethylamine [periplasm]. Trimethylamine N-oxide reductase demethylmenaquinol 8 (extracellular), periplasmatic, no gene assigned.
- 2-Demethylmenaquinone 8 + H+ + NADH → 2-Demethylmenaquinol 8 + NAD+ in the cytosol. NADH dehydrogenase (demethylmenaquinone-8 & 0 protons) (EC 1.6.5.3), encoded by g.245248.CDS.2008 or g.245248.CDS.1179. MetaNetX MNXR26765.
- 2-Demethylmenaquinol 8 + Dimethyl sulfoxide → 2-Demethylmenaquinone 8 + Dimethyl sulfide + H2O in the cytosol. Dimethyl sulfoxide reductase (Demethylmenaquinol 8) (EC 1.8.5.3), encoded by g.245248.CDS.3805 and unknown genes. MetaNetX MNXR26772.
- 2-Demethylmenaquinol 8 + H+ + Trimethylamine N-oxide → 2-Demethylmenaquinone 8 + H2O + trimethylamine in the cytosol. Trimethylamine N-oxide reductase (demethylmenaquinol 8) (EC 1.6.6.9), encoded by unknown genes and g.245248.CDS.3805. MetaNetX MNXR26771.
- 2-Demethylmenaquinol 8 [cytosol] + Tetrathionate [periplasm] → 2-Demethylmenaquinone 8 [cytosol] + 2 H+ [cytosol] + 2 thiosulfate(2-) [periplasm]. Tetrathionate reductase (2-demethylmenaquinone), periplasmatic, no gene assigned.
- Menaquinol 8 [cytosol] + Tetrathionate [periplasm] → 2 H+ [cytosol] + Menaquinone 8 [cytosol] + 2 thiosulfate(2-) [periplasm]. Tetrathionate reductase (Menaquinol), periplasmatic, no gene assigned.

Genes: g.245248.CDS.3805, g.245248.CDS.2059, g.245248.CDS.1033, g.245248.CDS.161, g.245248.CDS.1780, g.245248.CDS.987, g.245248.CDS.4310, g.245248.CDS.2008, g.245248.CDS.1179, 615.1.peg.1794, 615.1.peg.1795